Pathway: Ubiquinone and other terpenoid-quinone biosynthesis - Mycobacterium seoulense
KEGG pathway mseo00130
Organism: Mycobacterium seoulense (Prokaryotes > Bacteria > Actinomycetota > Mycobacterium)
The steps and any description are KEGG's general ones. This genome's genes are matched to them by orthology.
Class: Metabolism > Metabolism of cofactors and vitamins

Ubiquinone (UQ), also called coenzyme Q, and plastoquinone (PQ) are electron carriers in oxidative phosphorylation and photosynthesis, respectively. The quinoid nucleus of ubiquinone is derived from the shikimate pathway; 4-hydroxybenzoate is directly formed from chorismate in bacteria, while it can be formed from either chorismate or tyrosine in yeast. The following biosynthesis of terpenoid moiety involves reactions of prenylation, decarboxylation, and three hydroxylations alternating with three methylations. The order of these reactions are somewhat different between bacteria and yeast. Phylloquinone (vitamin K1), menaquinone (vitamin K2), and tocopherol (vitamin E) are fat-soluble vitamins. Phylloquinone is a compound present in all photosynthetic plants serving as a cofactor for photosystem I-mediated electron transport. Menaquinone is an obligatory component of the electron-transfer pathway in bacteria.

Menaquinone biosynthesis, chorismate (+ polyprenyl-PP) => menaquinol (module M00116, partly present):
1) Chorismate <=> Isochorismate (R01717, EC 5.4.4.2). Catalysed by isochorismate synthase: menF (MSEO_00320).
2) Isochorismate => 2-Succinyl-5-enolpyruvyl-6-hydroxy-3-cyclohexene-1-carboxylate. Isochorismate + 2-Oxoglutarate <=> 2-Succinyl-5-enolpyruvyl-6-hydroxy-3-cyclohexene-1-carboxylate + CO2 (R08165, EC 2.2.1.9). Catalysed by 2-succinyl-5-enolpyruvyl-6-hydroxy-3-cyclohexene-1-carboxylate synthase: menD (MSEO_47000).
3) 2-Succinyl-5-enolpyruvyl-6-hydroxy-3-cyclohexene-1-carboxylate => (1R,6R)-6-Hydroxy-2-succinylcyclohexa-2,4-diene-1-carboxylate. Reaction R08166. No gene is listed for this step.
4) (1R,6R)-6-Hydroxy-2-succinylcyclohexa-2,4-diene-1-carboxylate => 2-Succinylbenzoate. 2-Succinylbenzoate + H2O <=> (1R,6R)-6-Hydroxy-2-succinylcyclohexa-2,4-diene-1-carboxylate (R04031, EC 4.2.1.113). Catalysed by o-succinylbenzoate synthase: menC (MSEO_46980).
5) 2-Succinylbenzoate => 2-Succinylbenzoyl-CoA. ATP + 2-Succinylbenzoate + CoA <=> AMP + Diphosphate + 2-Succinylbenzoyl-CoA (R04030, EC 6.2.1.26). Catalysed by o-succinylbenzoate---CoA ligase: menE (MSEO_46860).
6) 2-Succinylbenzoyl-CoA <=> 1,4-Dihydroxy-2-naphthoyl-CoA. 2-Succinylbenzoyl-CoA <=> 1,4-Dihydroxy-2-naphthoyl-CoA + H2O (R07263, EC 4.1.3.36). Catalysed by naphthoate synthase: menB (MSEO_46920).
7) 1,4-Dihydroxy-2-naphthoyl-CoA => 1,4-Dihydroxy-2-naphthoate. 1,4-Dihydroxy-2-naphthoyl-CoA + H2O <=> 1,4-Dihydroxy-2-naphthoate + CoA (R07262, EC 3.1.2.28). Catalysed by 1,4-dihydroxy-2-naphthoyl-CoA hydrolase: MSEO_14270.
8) 1,4-Dihydroxy-2-naphthoate + all-trans-Polyprenyl diphosphate => Demethylmenaquinol. all-trans-Polyprenyl diphosphate + 1,4-Dihydroxy-2-naphthoate <=> Demethylmenaquinol + Diphosphate + CO2 (R10757, EC 2.5.1.74). Catalysed by 1,4-dihydroxy-2-naphthoate polyprenyltransferase: menA (MSEO_46780).
9) Demethylmenaquinol => Menaquinol. Demethylmenaquinol + S-Adenosyl-L-methionine <=> Menaquinol + S-Adenosyl-L-homocysteine (R09736, EC 2.1.1.163). Catalysed by demethylmenaquinone methyltransferase / 2-methoxy-6-polyprenyl-1,4-benzoquinol methylase: menG (MSEO_47120).

Further reactions:
- 2,3-Dimethyl-5-phytylquinol <=> gamma-Tocopherol (R07502, EC 5.5.1.24). Catalysed by tocopherol cyclase: MSEO_20150.
- 2-Methyl-6-phytylquinol <=> delta-Tocopherol (R07503, EC 5.5.1.24). Catalysed by tocopherol cyclase: MSEO_20150.
- 6-Geranylgeranyl-2,3-dimethylbenzene-1,4-diol => gamma-Tocotrienol. gamma-Tocotrienol <=> 6-Geranylgeranyl-2,3-dimethylbenzene-1,4-diol (R10624, EC 5.5.1.24). Catalysed by tocopherol cyclase: MSEO_20150.
- 6-Geranylgeranyl-2-methylbenzene-1,4-diol => delta-Tocotrienol. delta-Tocotrienol <=> 6-Geranylgeranyl-2-methylbenzene-1,4-diol (R10623, EC 5.5.1.24). Catalysed by tocopherol cyclase: MSEO_20150.
- 2-Methoxy-6-all-trans-polyprenyl-1,4-benzoquinol => 5-Methoxy-2-methyl-3-(all-trans-polyprenyl)benzene-1,4-diol. S-Adenosyl-L-methionine + 2-Methoxy-6-all-trans-polyprenyl-1,4-benzoquinol <=> S-Adenosyl-L-homocysteine + 5-Methoxy-2-methyl-3-(all-trans-polyprenyl)benzene-1,4-diol (R09737, EC 2.1.1.201). Catalysed by demethylmenaquinone methyltransferase / 2-methoxy-6-polyprenyl-1,4-benzoquinol methylase: menG.
- Phylloquinone => Phylloquinol. Phylloquinone + NADH + H+ <=> Phylloquinol + NAD+ (R03816, EC 1.6.5.2). Catalysed by NAD(P)H dehydrogenase (quinone): wrbA (MSEO_03880).
- Menaquinone => Menaquinol. Menaquinone + H+ + NADH <=> Menaquinol + NAD+ (R02964, EC 1.6.5.2). Catalysed by NAD(P)H dehydrogenase (quinone): wrbA.
- 2-Polyprenyl-6-methoxy-1,4-benzoquinone + S-Adenosyl-L-methionine <=> 2-Polyprenyl-3-methyl-6-methoxy-1,4-benzoquinone + S-Adenosyl-L-homocysteine (R08774). Catalysed by demethylmenaquinone methyltransferase / 2-methoxy-6-polyprenyl-1,4-benzoquinol methylase: menG.

Compounds on the reference map, across all species:
L-Tyrosine; 4-Hydroxybenzoate; p-Coumaroyl-CoA; Chorismate; Geranyl diphosphate; Geranylgeranyl diphosphate; Ubiquinol; trans-Cinnamate; Homogentisate; 4-Coumarate; Menaquinone; Isochorismate; 3-(4-Hydroxyphenyl)pyruvate; Phylloquinone; alpha-Tocopherol; gamma-Tocopherol; 2-Succinylbenzoate; 4-Hydroxybenzoyl-CoA; 2-Succinylbenzoyl-CoA; Phylloquinol; 1,4-Dihydroxy-2-naphthoate; (R)-3-(4-Hydroxyphenyl)lactate; 4-(beta-D-Glucosyloxy)benzoate; all-trans-Nonaprenyl diphosphate; Phytyl diphosphate; 2-Polyprenylphenol; (1R,6R)-6-Hydroxy-2-succinylcyclohexa-2,4-diene-1-carboxylate; Menaquinol; all-trans-Polyprenyl diphosphate; 4-Hydroxy-3-polyprenylbenzoate; Vitamin K1 epoxide; Spirodilactone; Geranylhydroquinone; 2-Phytyl-1,4-naphthoquinone; delta-Tocopherol; beta-Tocopherol; alpha-Tocotrienol; beta-Tocotrienol; gamma-Tocotrienol; delta-Tocotrienol; 1,4-Dihydroxy-2-naphthoyl-CoA; 2-Methyl-6-phytylquinol; 2,3-Dimethyl-5-phytylquinol; 2-Succinyl-5-enolpyruvyl-6-hydroxy-3-cyclohexene-1-carboxylate; Plastoquinol-9; Futalosine; Dehypoxanthine futalosine; Cyclic dehypoxanthine futalosine; 1,4-Dihydroxy-6-naphthoate; Shikonin; 2-Polyprenyl-6-hydroxyphenol; 2-Polyprenyl-6-methoxyphenol; 3,4-Dihydroxy-5-polyprenylbenzoate; 3-Methoxy-4-hydroxy-5-polyprenylbenzoate; 2-Methyl-6-solanyl-1,4-benzoquinol; Geranyl-hydroxybenzoate; 3''-Hydroxy-geranylhydroquinone; Deoxyshikonin; Dihydroechinofuran; Dihydroshikonofuran; Demethylmenaquinol; 2-Methoxy-6-all-trans-polyprenyl-1,4-benzoquinol; 5-Methoxy-2-methyl-3-(all-trans-polyprenyl)benzene-1,4-diol; 2,3-Epoxymenaquinone; 6-Geranylgeranyl-2-methylbenzene-1,4-diol; 6-Geranylgeranyl-2,3-dimethylbenzene-1,4-diol; 3-[(1-Carboxyvinyl)oxy]benzoate; 6-Amino-6-deoxyfutalosine; Demethylphylloquinol; 3-Demethylubiquinol; 2-Carboxy-1,4-naphthoquinone

Related pathways:
- Oxidative phosphorylation; Phenylalanine, tyrosine and tryptophan biosynthesis; Terpenoid backbone biosynthesis
